GMP biosynthesis in Rousettus aegyptiacus

Class: Purine metabolism. Proteins placed by automatic annotation (unreviewed entries).

Sub-pathway: GMP from XMP (L-Gln route)
Step 1 of 1: GMP synthase (glutamine-hydrolyzing) (EC 6.3.5.2). Genes: HJG63_005714 (A0A7J8HQB2)
  XMP + L-glutamine + ATP + H2O = GMP + L-glutamate + AMP + diphosphate + 2 H(+) [RHEA:11680]
